Gut microbiome atlas model msp_1100: Propanoate metabolism
Organism: unclassified Clostridiales 5 (metagenomic species pangenome msp_1100)
5 reactions.
The model file names no subsystems; reactions are grouped by the subsystem or pathway that their identifiers have in BiGG, VMH, KEGG or MetaCyc, so a group may be only a fragment of its pathway.

1. 2-Hydroxybutyrate:NAD+ oxidoreductase, EC 1.1.1.27
   NADH + H+ + 2-Oxobutyrate → NAD + 2-Hydroxybutyrate  (cytosol)

2. Propane-1,2-diol:NAD+ oxidoreductase, EC 1.1.1.77
   NADH + H+ + L-Lactaldehyde → NAD + 1,2-Propanediol  (cytosol)

3. Propane-1,3-diol:NAD+ 1-oxidoreductase, EC 1.1.1.202
   NADH + H+ + Propanal → NAD + Optal  (cytosol)

4. Acetyl-CoA:formate C-acetyltransferase, EC 2.3.1.54
   CoA + 2-Oxobutyrate → Formate + Propionyl-CoA  (cytosol)

5. acetyl-CoA:phosphate acetyltransferase, EC 2.3.1.8
   Phosphate + H+ + Propionyl-CoA ⇌ CoA + Propionyl phosphate  (cytosol)